adenine and adenosine salvage II

Organism: Quercus lobata
Source: ValleyoakCyc enzyme list, placed on PMN pathways by enzyme name (computationally predicted pathway/genome database)

Identifier: PWY-6605
Synonyms: adenosine nucleosides salvage II
Pathway class: Adenine and Adenosine Salvage
Linked pathways: adenosine -> adenosine nucleotides degradation II
Evidence in the reference record: experimental

Summary (from the reference record of this pathway):
Adenosine nucleotides can be synthesized de novo. In that route AMP (AMP) is synthesized via inosine-5'-phosphate (IMP) and adenylo-succinate, which is converted to AMP by the action of adenylosuccinate lyase (see adenosine nucleotides de novo biosynthesis). Note that the free base adenine or the ribonucleoside adenosine are not produced via the de novo pathway. Many organisms can also recycle adenosine nucleotides by a combination of degradation and salvage pathways. The degradation pathways are responsible for the conversion of the nucleotides to the nucleoside (adenosine) and free base form (adenine), and further degradation to compounds that can be catabolized to basic building blocks (for example, see adenosine nucleotides degradation II). The pathway described here is found in both prokaryotic and eukaryotic organisms. In it the purine nucleoside is first hydrolyzed to ribose and an adenine base by nucleoside hydrolases. The bases are then converted to the mononucleotide form AMP by adenine-guanine phosphoribosyltransferase, which utilizes 5-phospho-α-D-ribose 1-diphosphate. The pathway has been described in both prokaryotes [PMID 4328693, 11027694] and green plants [PMID 861230, 12010467]. Other routes from adenosine to AMP are described in adenine and adenosine salvage I and adenine and adenosine salvage VI.

Reaction steps:
1. H2O + adenosine => D-ribofuranose + adenine (EC 3.2.2.7; ADENOSINE-NUCLEOSIDASE-RXN)
   enzyme: adenosine nucleosidase, encoded by QL06P006494, QL06P006514, QL06P006546, QL06P006569
2. adenine + 5-phospho-α-D-ribose 1-diphosphate => AMP + diphosphate (EC 2.4.2.7; ADENPRIBOSYLTRAN-RXN)
   enzyme: adenine phosphoribosyltransferase, encoded by QL02P021414, QL12P013087, QL12P037853

Genes (7): QL06P006494, QL06P006514, QL06P006546, QL06P006569, APT5, APT3, QL12P037853
